A KEGG organism pathway
Organism: Nonomuraea fuscirosea (Prokaryotes > Bacteria > Actinomycetota > Nonomuraea)
Projected from a reference pathway through KEGG orthologs, so not all of it need apply to this organism.

Reaction sequence 1 (genes listed for only part of it):
1. Catechol => cis,cis-Muconate. Catechol + Oxygen <=> cis,cis-Muconate (R00817, EC 1.13.11.1). Catalysed by catechol 1,2-dioxygenase: OIE67_52420.
2. cis,cis-Muconate <=> (S)-5-Oxo-2,5-dihydrofuran-2-acetate. Reaction R06989. No gene is listed for this step.
3. (S)-5-Oxo-2,5-dihydrofuran-2-acetate <=> 2-Oxo-2,3-dihydrofuran-5-acetate. Reaction R06990. No gene is listed for this step.
4. 2-Oxo-2,3-dihydrofuran-5-acetate => 3-Oxoadipate. 2-Oxo-2,3-dihydrofuran-5-acetate + H2O <=> 3-Oxoadipate (R02991, EC 3.1.1.24). Catalysed by 3-oxoadipate enol-lactonase / 4-carboxymuconolactone decarboxylase: pcaC (OIE67_32375).

Further reactions:
- 2-Hydroxycyclohexane-1-carbonyl-CoA => 2-Oxocyclohexane-1-carbonyl-CoA. 2-Hydroxycyclohexane-1-carbonyl-CoA + NAD+ <=> 2-Oxocyclohexane-1-carbonyl-CoA + NADH + H+ (R05582, EC 1.1.1.-). Catalysed by 2-hydroxycyclohexanecarboxyl-CoA dehydrogenase: OIE67_36270.
- Cyclohexane-1-carboxylate => trans-4-Hydroxycyclohexanecarboxylate. Cyclohexane-1-carboxylate + 2 Reduced ferredoxin + Oxygen + 2 H+ <=> trans-4-Hydroxycyclohexanecarboxylate + 2 Oxidized ferredoxin + H2O (R13327, EC 1.14.15.40). Catalysed by 3-phenylpropionate/trans-cinnamate dioxygenase ferredoxin reductase component: OIE67_28595, OIE67_34315.
- 2-Hydroxymuconate semialdehyde => 2-Hydroxy-2,4-pentadienoate. 2-Hydroxy-2,4-pentadienoate + Formate <=> 2-Hydroxymuconate semialdehyde + H2O (R02604, EC 3.7.1.9). Catalysed by 2-hydroxymuconate-semialdehyde hydrolase: OIE67_30555.
- 2-Hydroxy-2,4-pentadienoate => 4-Hydroxy-2-oxopentanoate. 2-Hydroxy-2,4-pentadienoate + H2O <=> 4-Hydroxy-2-oxopentanoate (R02601, EC 4.2.1.80). Catalysed by 2-keto-4-pentenoate hydratase: OIE67_45800.
- 4-Hydroxy-2-oxopentanoate => Acetaldehyde + Pyruvate. Acetaldehyde + Pyruvate <=> 4-Hydroxy-2-oxopentanoate (R00750, EC 4.1.3.39). Catalysed by 4-hydroxy 2-oxovalerate aldolase: dmpG (OIE67_46790).
- Acetaldehyde <=> Acetyl-CoA. Acetaldehyde + CoA + NAD+ <=> Acetyl-CoA + NADH + H+ (R00228, EC 1.2.1.10). Catalysed by acetaldehyde dehydrogenase: OIE67_46785.
- 2-Hydroxymuconate semialdehyde => 2-Hydroxymuconate. 2-Hydroxymuconate semialdehyde + NAD+ + H2O <=> 2-Hydroxymuconate + NADH + H+ (R02762, EC 1.2.1.85). Catalysed by aminomuconate-semialdehyde/2-hydroxymuconate-6-semialdehyde dehydrogenase: OIE67_45805.
- 2-Hydroxymuconate <=> gamma-Oxalocrotonate (R03966, EC 5.3.2.6). Catalysed by 4-oxalocrotonate tautomerase: OIE67_21830.
- 3-Oxoadipate => 3-Oxoadipyl-CoA. Succinyl-CoA + 3-Oxoadipate <=> Succinate + 3-Oxoadipyl-CoA (R02990, EC 2.8.3.6). Catalysed by 3-oxoadipate CoA-transferase, alpha subunit: OIE67_20805; 3-oxoadipate CoA-transferase, beta subunit: OIE67_20800.
- 3-Oxoadipyl-CoA => Succinyl-CoA + Acetyl-CoA. Succinyl-CoA + Acetyl-CoA <=> CoA + 3-Oxoadipyl-CoA (R00829, EC 2.3.1.16). Catalysed by acetyl-CoA acyltransferase: OIE67_00540, OIE67_07760, OIE67_25990, OIE67_36035, OIE67_42460.
- 3,4-Dihydroxybenzoate => 3-Carboxy-cis,cis-muconate. 3,4-Dihydroxybenzoate + Oxygen <=> 3-Carboxy-cis,cis-muconate (R01631, EC 1.13.11.3). Catalysed by protocatechuate 3,4-dioxygenase, alpha subunit: pcaG (OIE67_32385); protocatechuate 3,4-dioxygenase, beta subunit: pcaH (OIE67_32390).
- 3-Carboxy-cis,cis-muconate => 2-Carboxy-2,5-dihydro-5-oxofuran-2-acetate. 2-Carboxy-2,5-dihydro-5-oxofuran-2-acetate <=> 3-Carboxy-cis,cis-muconate (R03307, EC 5.5.1.2). Catalysed by 3-carboxy-cis,cis-muconate cycloisomerase: OIE67_12905, pcaB (OIE67_32380).
- 2-Carboxy-2,5-dihydro-5-oxofuran-2-acetate <=> 2-Oxo-2,3-dihydrofuran-5-acetate. 2-Carboxy-2,5-dihydro-5-oxofuran-2-acetate <=> 2-Oxo-2,3-dihydrofuran-5-acetate + CO2 (R03470, EC 4.1.1.44). Catalysed by 4-carboxymuconolactone decarboxylase: OIE67_08670, pcaC (OIE67_22045), OIE67_22070, OIE67_38240, OIE67_51185; 3-oxoadipate enol-lactonase / 4-carboxymuconolactone decarboxylase: pcaC.
- 3,4-Dihydroxybenzoate => 4-Carboxy-2-hydroxymuconate semialdehyde. 3,4-Dihydroxybenzoate + Oxygen <=> 4-Carboxy-2-hydroxymuconate semialdehyde (R01632, EC 1.13.11.8). Catalysed by protocatechuate 4,5-dioxygenase, beta chain: OIE67_17270.
- Parapyruvate => Pyruvate. Parapyruvate <=> 2 Pyruvate (R00008, EC 4.1.3.17). Catalysed by 4-hydroxy-4-methyl-2-oxoglutarate aldolase: OIE67_33680.
- 4-Hydroxybenzoate <=> 3,4-Dihydroxybenzoate. 4-Hydroxybenzoate + Oxygen + NADPH + H+ <=> 3,4-Dihydroxybenzoate + NADP+ + H2O (R01298, EC 1.14.13.2). Catalysed by p-hydroxybenzoate 3-monooxygenase: OIE67_09555, OIE67_49825.
- Benzoyl-CoA => 2,3-Epoxy-2,3-dihydrobenzoyl-CoA. Benzoyl-CoA + NADPH + H+ + Oxygen <=> 2,3-Epoxy-2,3-dihydrobenzoyl-CoA + NADP+ + H2O (R09555, EC 1.14.13.208). Catalysed by benzoyl-CoA 2,3-epoxidase subunit B: boxB (OIE67_25000).
- 2,3-Epoxy-2,3-dihydrobenzoyl-CoA => 3,4-Didehydroadipyl-CoA semialdehyde. 2,3-Epoxy-2,3-dihydrobenzoyl-CoA + 2 H2O <=> 3,4-Didehydroadipyl-CoA semialdehyde + Formate (R09556, EC 4.1.2.44). Catalysed by benzoyl-CoA-dihydrodiol lyase: boxC (OIE67_25005).
- 3-Oxopimeloyl-CoA => Glutaryl-CoA. 3-Oxopimeloyl-CoA + CoA <=> Glutaryl-CoA + Acetyl-CoA (R05586, EC 2.3.1.16). Catalysed by acetyl-CoA acyltransferase: OIE67_00540, OIE67_07760, OIE67_25990, OIE67_36035, OIE67_42460.
- Glutaryl-CoA => Crotonoyl-CoA. Glutaryl-CoA + Electron-transferring flavoprotein <=> Crotonoyl-CoA + Reduced electron-transferring flavoprotein + CO2 (R02488, EC 1.3.8.6). Catalysed by glutaryl-CoA dehydrogenase: OIE67_33250, OIE67_51145.
- Crotonoyl-CoA => (S)-3-Hydroxybutanoyl-CoA. (S)-3-Hydroxybutanoyl-CoA <=> Crotonoyl-CoA + H2O (R03026, EC 4.2.1.17). Catalysed by enoyl-CoA hydratase: OIE67_00810, OIE67_55265.
- (S)-3-Hydroxybutanoyl-CoA => Acetoacetyl-CoA. (S)-3-Hydroxybutanoyl-CoA + NADP+ <=> Acetoacetyl-CoA + NADPH + H+ (R01976, EC 1.1.1.157). Catalysed by 3-hydroxybutyryl-CoA dehydrogenase: OIE67_07420, OIE67_22440.
- Acetoacetyl-CoA => Acetyl-CoA. 2 Acetyl-CoA <=> CoA + Acetoacetyl-CoA (R00238, EC 2.3.1.16, 2.3.1.9). Catalysed by acetyl-CoA C-acetyltransferase: OIE67_00540, OIE67_36035, OIE67_42460, OIE67_00290, OIE67_19760, OIE67_37740, OIE67_39830, OIE67_54125; acetyl-CoA acyltransferase: OIE67_00540, OIE67_07760, OIE67_25990, OIE67_36035, OIE67_42460.
- 3-Hydroxybenzoate => 2,5-Dihydroxybenzoate. 3-Hydroxybenzoate + Oxygen + NADH + H+ <=> 2,5-Dihydroxybenzoate + NAD+ + H2O (R02589, EC 1.14.13.24). Catalysed by 3-hydroxybenzoate 6-monooxygenase: OIE67_21540.
- (1E)-4-Oxobut-1-ene-1,2,4-tricarboxylate => 4-Carboxy-4-hydroxy-2-oxoadipate. 4-Carboxy-4-hydroxy-2-oxoadipate <=> (1E)-4-Oxobut-1-ene-1,2,4-tricarboxylate + H2O (R04478, EC 4.2.1.83). Catalysed by 4-oxalomesaconate hydratase: OIE67_33675.
- 4-Carboxy-4-hydroxy-2-oxoadipate <=> Oxaloacetate + Pyruvate (R00350, EC 4.1.3.17). Catalysed by 4-hydroxy-4-methyl-2-oxoglutarate aldolase: OIE67_33680.
- (1E)-4-Oxobut-1-ene-1,2,4-tricarboxylate <=> (1E,3E)-4-Hydroxybuta-1,3-diene-1,2,4-tricarboxylate (R07839, EC 5.3.2.8). Catalysed by 4-oxalomesaconate tautomerase: OIE67_33685.

This pathway is Benzoate degradation - Nonomuraea fuscirosea.
KEGG pathway nfs00362
Class: Metabolism > Xenobiotics biodegradation and metabolism
